Polypeptide chain elongation in Acinetobacter celticus

Class: Protein biosynthesis. Proteins placed by automatic annotation (unreviewed entries).

Other members. Genes: efp (BBP83_03755, A0A1C3CXN6)
